Virion - Hepatitis viruses - Typha angustifolia (narrow-leaf cattail)
KEGG pathway tang03272
Organism: Typha angustifolia (narrow-leaf cattail) (Eukaryotes > Plants > Monocots > Cattail family)
The steps and any description are KEGG's general ones. This genome's genes are matched to them by orthology.
Only part of this genome's gene assignments is listed here.
Class: Genetic Information Processing > Information processing in viruses

[Genes]
* 140764724: dipeptidyl-peptidase 4 [K01278; EC 3.4.14.5]
* 140771229: protein ELC-like [K12183]
* 140768314: protein SUPPRESSOR OF K(+) TRANSPORT GROWTH DEFECT 1 [K12196]
* 140762732: vacuolar-sorting protein BRO1 [K12200]
* 140766180: charged multivesicular body protein 7 [K15053]
